Riboflavin metabolism - Oscillatoria nigro-viridis
KEGG pathway oni00740
Organism: Oscillatoria nigro-viridis (Prokaryotes > Bacteria > Cyanobacteriota > Phormidium)
Derived from the reference map by orthology, which does not show that the pathway is active here.
Class: Metabolism > Metabolism of cofactors and vitamins

Riboflavin biosynthesis, plants and bacteria, GTP => riboflavin/FMN/FAD (module M00125, partly present):
(1) GTP => 2,5-Diamino-6-(5-phospho-D-ribosylamino)pyrimidin-4(3H)-one. GTP + 4 H2O <=> Formate + 2,5-Diamino-6-(5-phospho-D-ribosylamino)pyrimidin-4(3H)-one + 2 Orthophosphate (R00425, EC 3.5.4.25). Catalysed by 3,4-dihydroxy 2-butanone 4-phosphate synthase / GTP cyclohydrolase II: Osc7112_5668.
(2) 2,5-Diamino-6-(5-phospho-D-ribosylamino)pyrimidin-4(3H)-one => 5-Amino-6-(5'-phosphoribosylamino)uracil. 2,5-Diamino-6-(5-phospho-D-ribosylamino)pyrimidin-4(3H)-one + H2O <=> 5-Amino-6-(5'-phosphoribosylamino)uracil + Ammonia (R03459, EC 3.5.4.26). Catalysed by diaminohydroxyphosphoribosylaminopyrimidine deaminase / 5-amino-6-(5-phosphoribosylamino)uracil reductase: Osc7112_1778.
(3) 5-Amino-6-(5'-phosphoribosylamino)uracil => 5-Amino-6-(5'-phospho-D-ribitylamino)uracil. 5-Amino-6-(5'-phospho-D-ribitylamino)uracil + NADP+ <=> 5-Amino-6-(5'-phosphoribosylamino)uracil + NADPH + H+ (R03458, EC 1.1.1.193). Catalysed by diaminohydroxyphosphoribosylaminopyrimidine deaminase / 5-amino-6-(5-phosphoribosylamino)uracil reductase: Osc7112_1778.
(4) 5-Amino-6-(5'-phospho-D-ribitylamino)uracil => 5-Amino-6-(1-D-ribitylamino)uracil. Reaction R07280. No gene is listed for this step.
(5) New starting compound: D-Ribulose 5-phosphate => L-3,4-Dihydroxybutan-2-one 4-phosphate. D-Ribulose 5-phosphate <=> L-3,4-Dihydroxybutan-2-one 4-phosphate + Formate (R07281, EC 4.1.99.12). Catalysed by 3,4-dihydroxy 2-butanone 4-phosphate synthase / GTP cyclohydrolase II: Osc7112_5668.
(6) 5-Amino-6-(1-D-ribitylamino)uracil + L-3,4-Dihydroxybutan-2-one 4-phosphate => 6,7-Dimethyl-8-(D-ribityl)lumazine. 5-Amino-6-(1-D-ribitylamino)uracil + L-3,4-Dihydroxybutan-2-one 4-phosphate <=> 6,7-Dimethyl-8-(D-ribityl)lumazine + 2 H2O + Orthophosphate (R04457, EC 2.5.1.78). Catalysed by 6,7-dimethyl-8-ribityllumazine synthase: Osc7112_3781.
(7) 6,7-Dimethyl-8-(D-ribityl)lumazine => Riboflavin. 2 6,7-Dimethyl-8-(D-ribityl)lumazine <=> Riboflavin + 5-Amino-6-(1-D-ribitylamino)uracil (R00066, EC 2.5.1.9). Catalysed by riboflavin synthase: Osc7112_2997.
(8) Riboflavin => FMN. ATP + Riboflavin <=> ADP + FMN (R00549, EC 2.7.1.26). Catalysed by riboflavin kinase / FMN adenylyltransferase: Osc7112_2891.
(9) FMN => FAD. ATP + FMN <=> Diphosphate + FAD (R00161, EC 2.7.7.2). Catalysed by riboflavin kinase / FMN adenylyltransferase: Osc7112_2891.

Further reactions:
* Dimethylallyl phosphate + Reduced FMN => Prenylated FMNH2. Dimethylallyl phosphate + Reduced FMN <=> Prenylated FMNH2 + Orthophosphate (R11225, EC 2.5.1.129). Catalysed by flavin prenyltransferase: Osc7112_4421.
* Dimethylallyl diphosphate => Dimethylallyl phosphate. Dimethylallyl diphosphate + H2O <=> Dimethylallyl phosphate + Orthophosphate (R12896, EC 3.6.1.-). Catalysed by ADP-ribose diphosphatase: Osc7112_4478, Osc7112_6048.
